Nucleotide interconversion in Cellulomonas massiliensis MGYG HGUT 01416
Subsystem of AGORA2 Cellulomonas massiliensis MGYG HGUT 01416, a genome-scale metabolic model of Cellulomonas massiliensis MGYG HGUT 01416, version 2.01. It holds 58 reactions and 31 genes.

reaction | equation | compartment | EC | gene rule | PMID
23PDE2: 2,3-Cyclic UMP 3-nucleotidohydrolase | 2,3-cyclic UMP(1-) + H2O -> 3-UMP(2-) + H+ | cytosol | 3.1.4.16 | Cellulomonas_massiliensis_MGYG_HGUT_01416__.RAST.CDS.2320 | -
23PDE4: 2,3-Cyclic CMP 3-nucleotidohydrolase | 2,3-Cyclic CMP + H2O -> 3-cmp + H+ | cytosol | 3.1.4.16 | Cellulomonas_massiliensis_MGYG_HGUT_01416__.RAST.CDS.2320 | -
23PDE7: 2,3-Cyclic AMP 3-nucleotidohydrolase | 2,3-Cyclic AMP + H2O -> 3-AMP(2-) + H+ | cytosol | 3.1.4.16 | Cellulomonas_massiliensis_MGYG_HGUT_01416__.RAST.CDS.2320 | -
23PDE9: 2,3-Cyclic GMP 3-nucleotidohydrolase | 2,3-Cyclic GMP + H2O -> 3-GMP + H+ | cytosol | 3.1.4.16 | Cellulomonas_massiliensis_MGYG_HGUT_01416__.RAST.CDS.2320 | -
ADK1: Adenylate Kinase | AMP + ATP <-> 2 ADP | cytosol | 2.7.4.3 | Cellulomonas_massiliensis_MGYG_HGUT_01416__.RAST.CDS.1596 | -
ADNCYC: Adenylate Cyclase | ATP -> 3,5-cyclic AMP(1-) + Diphosphate | cytosol | 4.6.1.1 | Cellulomonas_massiliensis_MGYG_HGUT_01416__.RAST.CDS.60 or Cellulomonas_massiliensis_MGYG_HGUT_01416__.RAST.CDS.60 | -
ADPRDP: ADPribose Diphosphatase | ADPribose + H2O -> AMP + 2 H+ + alpha-D-Ribose 5-phosphate | cytosol | 3.6.1.13 | Cellulomonas_massiliensis_MGYG_HGUT_01416__.RAST.CDS.2952 or Cellulomonas_massiliensis_MGYG_HGUT_01416__.RAST.CDS.2662 | -
ADSS: Adenylosuccinate Synthase | L-aspartate + GTP + IMP -> N6-(1,2-Dicarboxyethyl)-AMP + GDP + 2 H+ + phosphate | cytosol | 6.3.4.4 | Cellulomonas_massiliensis_MGYG_HGUT_01416__.RAST.CDS.390 | -
BPNT: 3, 5-Bisphosphate Nucleotidase | H2O + adenosine 3,5-bismonophosphate(4-) -> AMP + phosphate | cytosol | 3.1.3.7, 3.1.3.97 | - | -
CYTDK1: ATPcytidine 5-Phosphotransferase | ATP + Cytidine -> ADP + CMP + H+ | cytosol | 2.7.1.213, 2.7.1.48 | Cellulomonas_massiliensis_MGYG_HGUT_01416__.RAST.CDS.666 | -
CYTDK2: cytidine kinase (GTP) | Cytidine + GTP -> CMP + GDP + H+ | cytosol | 2.7.1.213, 2.7.1.48 | Cellulomonas_massiliensis_MGYG_HGUT_01416__.RAST.CDS.666 | -
CYTK1: Cytidylate Kinase (CMP) | ATP + CMP <-> ADP + CDP | cytosol | 2.7.4.14, 2.7.4.25 | Cellulomonas_massiliensis_MGYG_HGUT_01416__.RAST.CDS.2500 | -
NDPK3: Nucleoside-Diphosphate Kinase (ATP:CDP) | ATP + CDP <-> ADP + CTP | cytosol | 2.7.4.6 | Cellulomonas_massiliensis_MGYG_HGUT_01416__.RAST.CDS.2851 | -
DCTPD2: dCTP deaminase | CTP + H2O + H+ -> Ammonium + UTP | cytosol | 3.5.4.13 | Cellulomonas_massiliensis_MGYG_HGUT_01416__.RAST.CDS.657 | -
CTPS1: CTP Synthase (NH3) | ATP + Ammonium + UTP -> ADP + CTP + 2 H+ + phosphate | cytosol | 6.3.4.2 | Cellulomonas_massiliensis_MGYG_HGUT_01416__.RAST.CDS.2663 | -
RNTR3: ribonucleoside-triphosphate reductase (CTP) | CTP + Reduced thioredoxin -> dCTP + H2O + Oxidized thioredoxin | cytosol | 1.17.4.2 | Cellulomonas_massiliensis_MGYG_HGUT_01416__.RAST.CDS.1464 | -
DCTPD: dCTP deaminase | dCTP + H2O + H+ -> dUTP + Ammonium | cytosol | 3.5.4.13 | Cellulomonas_massiliensis_MGYG_HGUT_01416__.RAST.CDS.657 | -
NDPK6: Nucleoside-Diphosphate Kinase (ATP:dUDP) | ATP + dUDP <-> ADP + dUTP | cytosol | 2.7.4.6 | Cellulomonas_massiliensis_MGYG_HGUT_01416__.RAST.CDS.2851 | -
NDPK7: Nucleoside-Diphosphate Kinase (ATP:dCDP) | ATP + dCDP <-> ADP + dCTP | cytosol | 2.7.4.6 | Cellulomonas_massiliensis_MGYG_HGUT_01416__.RAST.CDS.2851 | -
CYTDK4: UTPcytidine 5-phosphotransferase | Cytidine + UTP -> CMP + H+ + UDP | cytosol | 2.7.1.48 | Cellulomonas_massiliensis_MGYG_HGUT_01416__.RAST.CDS.666 | -
NDPK2: Nucleoside-Diphosphate Kinase (ATP:UDP) | ATP + UDP <-> ADP + UTP | cytosol | 2.7.4.6 | Cellulomonas_massiliensis_MGYG_HGUT_01416__.RAST.CDS.2851 | -
RNTR4: ribonucleoside-triphosphate reductase (UTP) | Reduced thioredoxin + UTP -> dUTP + H2O + Oxidized thioredoxin | cytosol | 1.17.4.2 | Cellulomonas_massiliensis_MGYG_HGUT_01416__.RAST.CDS.1464 | -
RNDR3: Ribonucleoside-Diphosphate Reductase (CDP) | CDP + Reduced thioredoxin -> dCDP + H2O + Oxidized thioredoxin | cytosol | 1.17.4.1 | (Cellulomonas_massiliensis_MGYG_HGUT_01416__.RAST.CDS.547 or Cellulomonas_massiliensis_MGYG_HGUT_01416__.RAST.CDS.3140) and Cellulomonas_massiliensis_MGYG_HGUT_01416__.RAST.CDS.545 and Cellulomonas_massiliensis_MGYG_HGUT_01416__.RAST.CDS.546 | -
CYTK2: Cytidylate Kinase (dCMP) | ATP + dCMP <-> ADP + dCDP | cytosol | 2.7.4.13, 2.7.4.14, 2.7.4.25 | Cellulomonas_massiliensis_MGYG_HGUT_01416__.RAST.CDS.2500 | -
DGK1: Deoxyguanylate Kinase (dGMP:ATP) | ATP + dGMP <-> ADP + dGDP | cytosol | 2.7.4.12, 2.7.4.13, 2.7.4.8 | Cellulomonas_massiliensis_MGYG_HGUT_01416__.RAST.CDS.2413 | -
NDPK5: Nucleoside-Diphosphate Kinase (ATP:dGDP) | ATP + dGDP <-> ADP + dGTP | cytosol | 2.7.4.6 | Cellulomonas_massiliensis_MGYG_HGUT_01416__.RAST.CDS.2851 | -
NTPTP1: Nucleoside triphosphate tripolyhydrolase | dGTP + H2O -> Deoxyguanosine + triphosphate(5-) | cytosol | 3.1.5.1 | Cellulomonas_massiliensis_MGYG_HGUT_01416__.RAST.CDS.2124 | -
ADK2: adenylate kinase (Inorganic triphosphate) | AMP + triphosphate(5-) <-> ADP + Diphosphate | cytosol | 2.7.4.3 | Cellulomonas_massiliensis_MGYG_HGUT_01416__.RAST.CDS.1596 | -
DURIK1: Deoxyuridine Kinase (ATP:Deoxyuridine) | ATP + Deoxyuridine -> ADP + dUMP + H+ | cytosol | 2.7.1.145, 2.7.1.21 | Cellulomonas_massiliensis_MGYG_HGUT_01416__.RAST.CDS.2257 | -
TMDS: Thymidylate Synthase | dUMP + 5,10-Methylenetetrahydrofolate -> 7,8-Dihydrofolate + dTMP | cytosol | 2.1.1.45 | Cellulomonas_massiliensis_MGYG_HGUT_01416__.RAST.CDS.2785 | -
DTMPK: DTMP Kinase | ATP + dTMP -> ADP + dTDP | cytosol | 2.7.4.12, 2.7.4.13, 2.7.4.9 | Cellulomonas_massiliensis_MGYG_HGUT_01416__.RAST.CDS.1147 | -
NDPK4: Nucleoside-Diphosphate Kinase (ATP:dTDP) | ATP + dTDP <-> ADP + dTTP | cytosol | 2.7.4.6 | Cellulomonas_massiliensis_MGYG_HGUT_01416__.RAST.CDS.2851 | -
DURIPP: Deoxyuridine Phosphorylase | Deoxyuridine + phosphate <-> 2-Deoxy-D-ribose 1-phosphate + uracil | cytosol | 2.4.2.1, 2.4.2.2, 2.4.2.3, 2.4.2.4 | Cellulomonas_massiliensis_MGYG_HGUT_01416__.RAST.CDS.78 | -
IMPD: IMP Dehydrogenase | H2O + IMP + NAD+ -> H+ + NADH + Xanthosine 5-phosphate | cytosol | 1.1.1.205 | Cellulomonas_massiliensis_MGYG_HGUT_01416__.RAST.CDS.2275 or Cellulomonas_massiliensis_MGYG_HGUT_01416__.RAST.CDS.1645 or Cellulomonas_massiliensis_MGYG_HGUT_01416__.RAST.CDS.2890 | -
GMPS2: GMP Synthase | ATP + L-glutamine + H2O + Xanthosine 5-phosphate -> AMP + L-glutamate + GMP + 2 H+ + Diphosphate | cytosol | 6.3.5.2 | Cellulomonas_massiliensis_MGYG_HGUT_01416__.RAST.CDS.1664 | -
GK1: Guanylate Kinase (GMP:ATP) | ATP + GMP <-> ADP + GDP | cytosol | 2.7.4.8 | Cellulomonas_massiliensis_MGYG_HGUT_01416__.RAST.CDS.2413 | -
GK2: guanylate kinase (GMPdATP) | dATP + GMP <-> dADP + GDP | cytosol | 2.7.4.8 | Cellulomonas_massiliensis_MGYG_HGUT_01416__.RAST.CDS.2413 | -
NDPK8: Nucleoside-Diphosphate Kinase (ATP:dADP) | ATP + dADP <-> ADP + dATP | cytosol | 2.7.4.6 | Cellulomonas_massiliensis_MGYG_HGUT_01416__.RAST.CDS.2851 | -
r0345: ATP:AMP Phosphotransferase Ec:2.7.4.11 | ATP + dAMP(2-) <-> ADP + dADP | cytosol | 2.7.4.11 | Cellulomonas_massiliensis_MGYG_HGUT_01416__.RAST.CDS.1596 | -
NTD9: 5-Nucleotidase (GMP) | GMP + H2O -> Guanosine + phosphate | cytosol | 3.1.3.5 | Cellulomonas_massiliensis_MGYG_HGUT_01416__.RAST.CDS.2687 | -
NTD10: 5-Nucleotidase (XMP) | H2O + Xanthosine 5-phosphate -> phosphate + xanthosine | cytosol | 3.1.3.5 | Cellulomonas_massiliensis_MGYG_HGUT_01416__.RAST.CDS.2687 | -
PUNP7: Purine-Nucleoside Phosphorylase (Xanthosine) | phosphate + xanthosine <-> alpha-D-Ribose 1-phosphate + Xanthine | cytosol | 2.4.2.-, 2.4.2.1 | Cellulomonas_massiliensis_MGYG_HGUT_01416__.RAST.CDS.78 | -
PUNP1: Purine-Nucleoside Phosphorylase (Adenosine) | Adenosine + phosphate <-> Adenine + alpha-D-Ribose 1-phosphate | cytosol | 2.4.2.1 | Cellulomonas_massiliensis_MGYG_HGUT_01416__.RAST.CDS.78 | -
NDPK1: Nucleoside-Diphosphate Kinase (ATP:GDP) | ATP + GDP <-> ADP + GTP | cytosol | 2.7.4.6 | Cellulomonas_massiliensis_MGYG_HGUT_01416__.RAST.CDS.2851 | -
NTD6: 5-Nucleotidase (dAMP) | dAMP(2-) + H2O -> 2-deoxyadenosine + phosphate | cytosol | 3.1.3.5, 3.1.3.89 | Cellulomonas_massiliensis_MGYG_HGUT_01416__.RAST.CDS.2687 | -
DADA: Deoxyadenosine Deaminase | 2-deoxyadenosine + H2O + H+ -> Deoxyinosine + Ammonium | cytosol | 3.5.4.4 | Cellulomonas_massiliensis_MGYG_HGUT_01416__.RAST.CDS.1548 or Cellulomonas_massiliensis_MGYG_HGUT_01416__.RAST.CDS.81 | -
NTD7: 5-Nucleotidase (AMP) | AMP + H2O -> Adenosine + phosphate | cytosol | 3.1.3.5 | Cellulomonas_massiliensis_MGYG_HGUT_01416__.RAST.CDS.2687 | -
NTD8: 5-Nucleotidase (dGMP) | dGMP + H2O -> Deoxyguanosine + phosphate | cytosol | 3.1.3.5, 3.1.3.89 | Cellulomonas_massiliensis_MGYG_HGUT_01416__.RAST.CDS.2687 | -
RNDR1: Ribonucleoside-Diphosphate Reductase (ADP) | ADP + Reduced thioredoxin -> dADP + H2O + Oxidized thioredoxin | cytosol | 1.17.4.1 | (Cellulomonas_massiliensis_MGYG_HGUT_01416__.RAST.CDS.547 or Cellulomonas_massiliensis_MGYG_HGUT_01416__.RAST.CDS.3140) and Cellulomonas_massiliensis_MGYG_HGUT_01416__.RAST.CDS.546 and Cellulomonas_massiliensis_MGYG_HGUT_01416__.RAST.CDS.545 | -
RNDR2: Ribonucleoside-Diphosphate Reductase (GDP) | GDP + Reduced thioredoxin -> dGDP + H2O + Oxidized thioredoxin | cytosol | 1.17.4.1 | (Cellulomonas_massiliensis_MGYG_HGUT_01416__.RAST.CDS.547 or Cellulomonas_massiliensis_MGYG_HGUT_01416__.RAST.CDS.3140) and Cellulomonas_massiliensis_MGYG_HGUT_01416__.RAST.CDS.546 and Cellulomonas_massiliensis_MGYG_HGUT_01416__.RAST.CDS.545 | -
RNDR4: Ribonucleoside-Diphosphate Reductase (UDP) | Reduced thioredoxin + UDP -> dUDP + H2O + Oxidized thioredoxin | cytosol | 1.17.4.1 | Cellulomonas_massiliensis_MGYG_HGUT_01416__.RAST.CDS.546 and Cellulomonas_massiliensis_MGYG_HGUT_01416__.RAST.CDS.545 and (Cellulomonas_massiliensis_MGYG_HGUT_01416__.RAST.CDS.3140 or Cellulomonas_massiliensis_MGYG_HGUT_01416__.RAST.CDS.547) | -
RNTR1: ribonucleoside-triphosphate reductase (ATP) | ATP + Reduced thioredoxin -> dATP + H2O + Oxidized thioredoxin | cytosol | 1.17.4.2 | Cellulomonas_massiliensis_MGYG_HGUT_01416__.RAST.CDS.1464 | -
RNTR2: ribonucleoside-triphosphate reductase (GTP) | GTP + Reduced thioredoxin -> dGTP + H2O + Oxidized thioredoxin | cytosol | 1.17.4.2 | Cellulomonas_massiliensis_MGYG_HGUT_01416__.RAST.CDS.1464 | -
SADT: Sulfate Adenylyltransferase | ATP + H+ + sulfate -> 5-adenylyl sulfate(2-) + Diphosphate | cytosol | 2.7.7.4 | Cellulomonas_massiliensis_MGYG_HGUT_01416__.RAST.CDS.2292 or Cellulomonas_massiliensis_MGYG_HGUT_01416__.RAST.CDS.2291 | -
TMDK1: Thymidine Kinase (ATP:Thymidine) | ATP + Thymidine -> ADP + dTMP + H+ | cytosol | 2.7.1.145, 2.7.1.21 | Cellulomonas_massiliensis_MGYG_HGUT_01416__.RAST.CDS.2257 | -
UMPK: UMP Kinase | ATP + UMP <-> ADP + UDP | cytosol | 2.7.4.14, 2.7.4.22, 2.7.4.4 | - | -
CYTDK3: ITPcytidine 5-phosphotransferase | Cytidine + ITP(3-) -> CMP + H+ + IDP(3-) | cytosol | 2.7.4.14 | Cellulomonas_massiliensis_MGYG_HGUT_01416__.RAST.CDS.2500 | -
NDPK9: Nucleoside-Diphosphate Kinase (ATP:IDP) | ATP + IDP(3-) <-> ADP + ITP(3-) | cytosol | 2.7.4.6 | Cellulomonas_massiliensis_MGYG_HGUT_01416__.RAST.CDS.2851 | -